L-histidine biosynthesis in Kumtagia ephedrae

Class: Amino-acid biosynthesis. Proteins placed by automatic annotation (unreviewed entries).

Sub-pathway: L-histidine from 5-phospho-alpha-D-ribose 1-diphosphate
Step 1 of 9: ATP phosphoribosyltransferase (EC 2.4.2.17). Genes: hisG (C7I84_17790, A0A2P7S4W0)
  1-(5-phospho-beta-D-ribosyl)-ATP + diphosphate = 5-phospho-alpha-D-ribose 1-diphosphate + ATP [RHEA:18473]
Step 2 of 9: phosphoribosyl-ATP diphosphatase (EC 3.6.1.31). Genes: hisE (C7I84_21030, A0A2P7S1K6)
  1-(5-phospho-beta-D-ribosyl)-ATP + H2O = 1-(5-phospho-beta-D-ribosyl)-5'-AMP + diphosphate + H(+) [RHEA:22828]
Step 3 of 9: phosphoribosyl-AMP cyclohydrolase (EC 3.5.4.19); phosphoribosyl-ATP diphosphatase (EC 3.6.1.31). Genes: hisI (C7I84_00115, A0A2P7ST06)
  1-(5-phospho-beta-D-ribosyl)-5'-AMP + H2O = 1-(5-phospho-beta-D-ribosyl)-5-[(5-phospho-beta-D-ribosylamino)methylideneamino]imidazole-4-carboxamide [RHEA:20049]
  1-(5-phospho-beta-D-ribosyl)-ATP + H2O = 1-(5-phospho-beta-D-ribosyl)-5'-AMP + diphosphate + H(+) [RHEA:22828]
Step 4 of 9: 1-(5-phosphoribosyl)-5-[(5-phosphoribosylamino)methylideneamino]imidazole-4-carboxamide isomerase (EC 5.3.1.16). Genes: hisA (C7I84_21050, A0A2P7S1M8)
  1-(5-phospho-beta-D-ribosyl)-5-[(5-phospho-beta-D-ribosylamino)methylideneamino]imidazole-4-carboxamide = 5-[(5-phospho-1-deoxy-D-ribulos-1-ylimino)methylamino]-1-(5-phospho-beta-D-ribosyl)imidazole-4-carboxamide [RHEA:15469]
Step 5 of 9: imidazole glycerol-phosphate synthase (EC 4.3.2.10). Genes: hisF (C7I84_21035, A0A2P7S1N4)
  5-[(5-phospho-1-deoxy-D-ribulos-1-ylimino)methylamino]-1-(5-phospho-beta-D-ribosyl)imidazole-4-carboxamide + L-glutamine = D-erythro-1-(imidazol-4-yl)glycerol 3-phosphate + 5-amino-1-(5-phospho-beta-D-ribosyl)imidazole-4-carboxamide + L-glutamate + H(+) [RHEA:24793]
Step 5 of 9: imidazole glycerol-phosphate synthase (EC 4.3.2.10); glutaminase (EC 3.5.1.2). Genes: hisH (C7I84_21060, A0A2P7S1N8)
  5-[(5-phospho-1-deoxy-D-ribulos-1-ylimino)methylamino]-1-(5-phospho-beta-D-ribosyl)imidazole-4-carboxamide + L-glutamine = D-erythro-1-(imidazol-4-yl)glycerol 3-phosphate + 5-amino-1-(5-phospho-beta-D-ribosyl)imidazole-4-carboxamide + L-glutamate + H(+) [RHEA:24793]
  L-glutamine + H2O = L-glutamate + NH4(+) [RHEA:15889]
Step 6 of 9: imidazoleglycerol-phosphate dehydratase (EC 4.2.1.19). Genes: hisB (C7I84_21070, A0A2P7S1P6)
  D-erythro-1-(imidazol-4-yl)glycerol 3-phosphate = 3-(imidazol-4-yl)-2-oxopropyl phosphate + H2O [RHEA:11040]
Step 7 of 9: histidinol-phosphate transaminase (EC 2.6.1.9). Genes: hisC (C7I84_28855, A0A2P7RIW4)
  L-histidinol phosphate + 2-oxoglutarate = 3-(imidazol-4-yl)-2-oxopropyl phosphate + L-glutamate [RHEA:23744]
Step 8 of 9: histidinol-phosphatase (EC 3.1.3.15). Genes: hisN (C7I84_07210, A0A2P7SLN3)
  L-histidinol phosphate + H2O = L-histidinol + phosphate [RHEA:14465]
Step 9 of 9: histidinol dehydrogenase (EC 1.1.1.23). Genes: hisD (C7I84_27070, A0A2P7RNG8)
  L-histidinol + 2 NAD(+) + H2O = L-histidine + 2 NADH + 3 H(+) [RHEA:20641]

Not placed at a step:
Other members. Genes: hisZ (C7I84_17795, A0A2P7S506)
